MapMan bin: Chromatin organisation > DNA methylation > RNA-directed DNA methylation (RdDM) pathway > regulatory protein (IDN/IDP)
Species: Triticum aestivum
Database: MapMan bin assignment (PLAZA 5.0)
Identifier: 12.5.1.4
Parent bin: Chromatin organisation > DNA methylation > RNA-directed DNA methylation (RdDM) pathway

Genes assigned to this bin (30):
LOC123091502, LOC123191510, LOC123164895, LOC123061483, LOC123078565, LOC123052863, LOC123070157, LOC123061513, LOC123147378, LOC123110588, LOC123188751, LOC123069509, LOC123159312, LOC123086489, TraesCS5A03G0850800, LOC123156432, LOC123164335, LOC123045006, LOC123180542, LOC123169171, TraesCS1B03G0334000, LOC123073738, LOC123060898, LOC123078004, LOC123070121,
LOC123053621, LOC123160310, LOC123096464, TraesCS5A03G1186400, LOC123149525
